One subsystem of Gut microbiome atlas model msp_0588, a genome-scale metabolic model of unclassified Ruminococcaceae (metagenomic species pangenome msp_0588): 8 reactions.
The model file names no subsystems; reactions are grouped by the subsystem or pathway that their identifiers have in BiGG, VMH, KEGG or MetaCyc, so a group may be only a fragment of its pathway.

1. N-Acetyl-D-glucosamine-6-phosphate amidohydrolase, EC 3.5.1.25
   H2O + N-Acetyl-D-glucosamine 6-phosphate → Acetate + D-Glucosamine phosphate  (cytosol)

2. D-Glucosamine-6-phosphate ketol-isomerase(deaminating), EC 3.5.99.6
   H2O + D-Glucosamine phosphate ⇌ NH3 + D-fructose-6-phosphate  (cytosol)

3. D-Glucosamine 1-phosphate 1,6-phosphomutase, EC 5.4.2.10, 5.4.2.2
   D-Glucosamine1-phosphate ⇌ D-Glucosamine phosphate  (cytosol)

4. Acetyl-CoA:D-glucosamine-1-phosphate N-acetyltransferase, EC 2.3.1.157, 2.3.1.4
   Acetyl-CoA + D-Glucosamine1-phosphate → CoA + H+ + N-Acetyl-D-glucosamine1-phosphate  (cytosol)

5. UTP:N-acetyl-alpha-D-glucosamine-1-phosphate uridylyltransferase, EC 2.7.7.23
   UTP + N-Acetyl-D-glucosamine1-phosphate ⇌ PPi + UDP-N-acetylglucosamine  (cytosol)

6. Phosphoenolpyruvate:UDP-N-acetyl-D-glucosamine, EC 2.5.1.7
   UDP-N-acetylglucosamine + Phosphoenolpyruvate ⇌ Phosphate + H+ + UDP-N-acetylglucosamine enolpyruvate  (cytosol)

7. UDP-N-acetylmuramate:NADP+ oxidoreductase, EC 1.1.1.158
   NADPH + H+ + UDP-N-acetylglucosamine enolpyruvate → NADP + UDP-MurNAc  (cytosol)

8. rxn07474, EC 2.6.1.-
   2-Oxoglutarate + UDP-L-Ara4N → L-Glutamate + UDP-L-Ara4O  (cytosol)

Subsystem: Amino sugar and nucleotide sugar metabolism